Organism: Streptococcus equinus ATCC 700338. Proteins placed by automatic annotation (unreviewed entries).

Sub-pathway: AMP from ADP
Step 1 of 1: adenylate kinase (EC 2.7.4.3). Genes: adk (HMPREF9319_0053, E0PB30)
  AMP + ATP = 2 ADP [RHEA:12973]

Sub-pathway: AMP from adenine
Step 1 of 1: adenine phosphoribosyltransferase (EC 2.4.2.7). Genes: apt (HMPREF9319_0682, E0PCV9)
  AMP + diphosphate = 5-phospho-alpha-D-ribose 1-diphosphate + adenine [RHEA:16609]

Pathway: AMP biosynthesis via salvage pathway (purine metabolism) in Streptococcus equinus ATCC 700338.
